A KEGG organism pathway
Organism: Sporosarcina trichiuri (Prokaryotes > Bacteria > Bacilli > Sporosarcina)
Projected from a reference pathway through KEGG orthologs, so not all of it need apply to this organism.
Only part of this genome's gene assignments is listed here.

Reactions
L-Glutamate <=> Ammonia + 2-Oxoglutarate. L-Glutamate + NADP+ + H2O <=> 2-Oxoglutarate + Ammonia + NADPH + H+ (R00248, EC 1.4.1.4). Catalysed by glutamate dehydrogenase (NADP+): gdhA (QWT68_02575).
L-Glutamate => L-Glutamine. ATP + L-Glutamate + Ammonia <=> ADP + Orthophosphate + L-Glutamine (R00253, EC 6.3.1.2). Catalysed by glutamine synthetase: glnA (QWT68_05015), glnA (QWT68_05020).
L-Glutamine => D-Glucosamine 6-phosphate. L-Glutamine + D-Fructose 6-phosphate <=> L-Glutamate + D-Glucosamine 6-phosphate (R00768, EC 2.6.1.16). Catalysed by glutamine---fructose-6-phosphate transaminase (isomerizing): glmS (QWT68_05120).
(S)-1-Pyrroline-5-carboxylate <=> L-Glutamate. (S)-1-Pyrroline-5-carboxylate + NAD+ + 2 H2O <=> L-Glutamate + NADH + H+ (R00707, EC 1.2.1.88). Catalysed by 1-pyrroline-5-carboxylate dehydrogenase: pruA (QWT68_02065).
(S)-1-Pyrroline-5-carboxylate <=> L-Glutamate. (S)-1-Pyrroline-5-carboxylate + NADP+ + 2 H2O <=> L-Glutamate + NADPH + H+ (R00708, EC 1.2.1.88). Catalysed by 1-pyrroline-5-carboxylate dehydrogenase: pruA.
Pyruvate => L-Alanine. L-Alanine + NAD+ + H2O <=> Pyruvate + Ammonia + NADH + H+ (R00396, EC 1.4.1.1). Catalysed by alanine dehydrogenase: ald (QWT68_03015).
N6-(1,2-Dicarboxyethyl)-AMP => Fumarate. N6-(1,2-Dicarboxyethyl)-AMP <=> Fumarate + AMP (R01083, EC 4.3.2.2). Catalysed by adenylosuccinate lyase: purB (QWT68_15355).
N-(L-Arginino)succinate => Fumarate. N-(L-Arginino)succinate <=> Fumarate + L-Arginine (R01086, EC 4.3.2.1). Catalysed by argininosuccinate lyase: argH (QWT68_02405).

This pathway is Alanine, aspartate and glutamate metabolism - Sporosarcina trichiuri.
KEGG pathway strb00250
Class: Metabolism > Amino acid metabolism
